A KEGG organism pathway
Organism: Klebsiella sp. CTHL.F3a (Prokaryotes > Bacteria > Enterobacteria > Klebsiella)
Genes are placed on KEGG's reference pathway by orthology. The organism may not use every step.

[Reaction sequence 1]
(1) Acetyl-CoA <=> Acetyl phosphate. Acetyl-CoA + Orthophosphate <=> CoA + Acetyl phosphate (R00230, EC 2.3.1.8). Catalysed by phosphate acetyltransferase: pta (K7H21_08115); putative phosphotransacetylase: K7H21_24665.
(2) Acetyl phosphate <=> Acetate. ATP + Acetate <=> ADP + Acetyl phosphate (R00315, EC 2.7.2.1). Catalysed by acetate kinase: ackA (K7H21_08120).

[Further reactions]
- 2-Oxoglutarate + Taurine => L-Glutamate + Sulfoacetaldehyde. Taurine + 2-Oxoglutarate <=> Sulfoacetaldehyde + L-Glutamate (R01684, EC 2.6.1.55). Catalysed by taurine---2-oxoglutarate transaminase: K7H21_20450.
- Sulfoacetaldehyde => 2-Hydroxyethanesulfonate. Sulfoacetaldehyde + NADPH + H+ <=> 2-Hydroxyethanesulfonate + NADP+ (R02600, EC 1.1.1.313). Catalysed by sulfoacetaldehyde reductase: K7H21_20455.
- Taurine => 5-L-Glutamyl-taurine. (5-L-Glutamyl)-peptide + Taurine <=> Peptide + 5-L-Glutamyl-taurine (R01687, EC 2.3.2.2). Catalysed by gamma-glutamyltranspeptidase / glutathione hydrolase: ggt (K7H21_01720).
- Taurine => Aminoacetaldehyde + Sulfite. Taurine + 2-Oxoglutarate + Oxygen <=> Sulfite + Aminoacetaldehyde + Succinate + CO2 (R05320, EC 1.14.11.17). Catalysed by taurine dioxygenase: tauD (K7H21_22180).

Name of this pathway: Taurine and hypotaurine metabolism - Klebsiella sp. CTHL.F3a
KEGG pathway klc00430
Class: Metabolism > Metabolism of other amino acids

[Modules complete in this genome]
- Phosphate acetyltransferase-acetate kinase pathway, acetyl-CoA => acetate (M00579)
